Target: Lyzl1
Organism: Mus musculus (translated from human by orthology)
Evidence: text mining, prediction, high-throughput screens or automatic expansion of pathway diagrams; not curated as such by hand
Identifier: Q9CPX3
Protein name: Lysozyme-like protein 1

Text-mined or predicted regulation:
Transcription factors without a cited paper, each regulates transcription of Lyzl1: Bmal1, Klf3, Setdb1, Six2, Sox10, Twist1 [ReMap, DoRothEA confidence D]; Cebpa, Ctcf, E2f1, Egr1, Ets1, Fos, Foxa1, Gata2, Hnf4a, Mitf, Runx1, Stat1, Tal1, Tfap2c, Tp53 [PAZAR, DoRothEA confidence D]; Esr1, Gata3 [PAZAR, ReMap, DoRothEA confidence B]